One subsystem of EMBL GEMs Kosmotoga arenicorallina S304, a genome-scale metabolic model of Kosmotoga arenicorallina S304: 7 reactions and 8 genes.
The model file names no subsystems; reactions are grouped by the subsystem or pathway that their identifiers have in BiGG, VMH, KEGG or MetaCyc, so a group may be only a fragment of its pathway.

1. Acetaldehyde dehydrogenase (acetylating), EC 1.2.1.10
   Acetaldehyde + CoA + NAD+ ⇌ Acetyl-CoA + H+ + NADH  (cytosol)
   Genes: WP_068346302.1 and WP_068348134.1

2. Phosphotransacetylase, EC 2.3.1.8
   Acetyl-CoA + Phosphate ⇌ Acetyl phosphate + CoA  (cytosol)
   Genes: WP_068345559.1

3. Acetate kinase, EC 2.7.2.15
   Acetate + ATP ⇌ Acetyl phosphate + ADP  (cytosol)
   Genes: WP_068346162.1

4. Aldose reductase (acetol)
   Acetol + H+ + NADPH → (S)-Propane-1,2-diol + NADP+  (cytosol)

5. D-lactate dehydrogenase, EC 1.1.1.28
   D-Lactate + NAD+ ⇌ H+ + NADH + Pyruvate  (cytosol)

6. Sodium transport out via ABC system, EC 3.6.3.15, 3.6.3.7
   ATP [cytosol] + H2O [cytosol] + Sodium [cytosol] → ADP [cytosol] + H+ [cytosol] + Phosphate [cytosol] + Sodium [extracellular space]
   Genes: WP_068346614.1 and WP_068346616.1

7. Oxaloacetate decarboxylase, EC 4.1.1.3
   H+ + Oxaloacetate → CO2 + Pyruvate  (cytosol)
   Genes: WP_068346572.1 and WP_068348021.1

Subsystem: Pyruvate metabolism